CTP biosynthesis via salvage pathway in Arabis alpina

Class: Pyrimidine metabolism. Proteins placed by automatic annotation (unreviewed entries).

Sub-pathway: CTP from cytidine
Step 1 of 3: uridine/cytidine kinase (EC 2.7.1.48). Genes: AALP_Aa6g324300 (A0A087GT54), AALP_Aa5g039800 (A0A087GUT7), AALP_Aa4g006300 (A0A087H0A5)
  uridine + ATP = UMP + ADP + H(+) [RHEA:16825]
  cytidine + ATP = CMP + ADP + H(+) [RHEA:24674]
Step 1 of 3: uridine/cytidine kinase (EC 2.7.1.48). Genes: AALP_Aa5g043800 (A0A087GUW3)
  cytidine + ATP = CMP + ADP + H(+) [RHEA:24674]
  uridine + ATP = UMP + ADP + H(+) [RHEA:16825]
